GMP biosynthesis in Propioniciclava sinopodophylli

Class: Purine metabolism. Proteins placed by automatic annotation (unreviewed entries).

Sub-pathway: GMP from XMP (L-Gln route)
Step 1 of 1: GMP synthase (glutamine-hydrolyzing) (EC 6.3.5.2). Genes: guaA (ET989_02440, A0A4Q9KFM5)
  XMP + L-glutamine + ATP + H2O = GMP + L-glutamate + AMP + diphosphate + 2 H(+) [RHEA:11680]
